Sulfur metabolism - Bradyrhizobium sediminis
KEGG pathway bsei00920
Organism: Bradyrhizobium sediminis (Prokaryotes > Bacteria > Alphaproteobacteria > Bradyrhizobium)
Derived from the reference map by orthology, which does not show that the pathway is active here.
Only part of this genome's gene assignments is listed here.
Class: Metabolism > Energy metabolism

Sulfur is an essential element for life and the metabolism of organic sulfur compounds plays an important role in the global sulfur cycle. Sulfur occurs in various oxidation states ranging from +6 in sulfate to -2 in sulfide (H2S). Sulfate reduction can occur in both an energy consuming assimilatory pathway and an energy producing dissimilatory pathway. The assimilatory pathway, which is found in a wide range of organisms, produces reduced sulfur compounds for the biosynthesis of S-containing amino acids and does not lead to direct excretion of sulfide. In the dissimilatory pathway, which is restricted to obligatory anaerobic bacterial and archaeal lineages, sulfate (or sulfur) is the terminal electron acceptor of the respiratory chain producing large quantities of inorganic sulfide. Both pathways start from the activation of sulfate by reaction with ATP to form adenylyl sulfate (APS). In the assimilatory pathway APS is converted to 3'-phosphoadenylyl sulfate (PAPS) and then reduced to sulfite, and sulfite is further reduced to sulfide by the assimilatory sulfite reductase. In the dissimilatory pathway APS is directly reduced to sulfite, and sulfite is further reduced to sulfide by the dissimilatory sulfite reductase. The capacity for oxidation of sulfur is quite widespread among bacteria and archaea, comprising phototrophs and chemolithoautotrophs. The SOX (sulfur-oxidation) system is a well-known sulfur oxidation pathway and is found in both photosynthetic and non-photosynthetic sulfur-oxidizing bacteria. Green sulfur bacteria and purple sulfur bacteria carry out anoxygenic photosynthesis with reduced sulfur compounds such as sulfide and elemental sulfur, as well as thiosulfate (in some species with the SOX system), as the electron donor for photoautotrophic growth. In some chemolithoautotrophic sulfur oxidizers (such as Thiobacillus denitrificans), it has been suggested that dissimilatory sulfur reduction enzymes operate in the reverse direction, forming a sulfur oxidation pathway from sulfite to APS and then to sulfate.

Cysteine biosynthesis, serine => cysteine (module M00021, complete in this genome):
(1) L-Serine => O-Acetyl-L-serine. L-Serine + Acetyl-CoA <=> O-Acetyl-L-serine + CoA (R00586, EC 2.3.1.30). Catalysed by serine O-acetyltransferase: KMZ68_04990, cysE (KMZ68_17185).
(2) O-Acetyl-L-serine + Hydrogen sulfide => L-Cysteine. O-Acetyl-L-serine + Hydrogen sulfide <=> L-Cysteine + Acetate (R00897, EC 2.5.1.47). Catalysed by cysteine synthase: cysK (KMZ68_04440), KMZ68_13475, cysK (KMZ68_14295).

Assimilatory sulfate reduction, sulfate => H2S (module M00176, complete in this genome):
(1) Sulfate <=> Adenylyl sulfate. ATP + Sulfate <=> Diphosphate + Adenylyl sulfate (R00529, EC 2.7.7.4). Catalysed by bifunctional enzyme CysN/CysC: cysC (KMZ68_23250); sulfate adenylyltransferase subunit 2: KMZ68_23245.
(2) Adenylyl sulfate => 3'-Phosphoadenylyl sulfate. ATP + Adenylyl sulfate <=> ADP + 3'-Phosphoadenylyl sulfate (R00509, EC 2.7.1.25). Catalysed by bifunctional enzyme CysN/CysC: cysC.
(3) 3'-Phosphoadenylyl sulfate => Sulfite. Reaction R02021.
(4) Sulfite <=> Hydrogen sulfide. Reaction R00858 or R00859.

Dimethylsulfoniopropionate (DMSP) degradation, demethylation pathway, DMSP => methanethiol (module M00990, partly present):
(1) S,S-Dimethyl-beta-propiothetin => 3-(Methylthio)propanoate. Reaction R10333.
(2) 3-(Methylthio)propanoate => 3-(Methylthio)propanoyl-CoA. ATP + 3-(Methylthio)propanoate + CoA <=> AMP + Diphosphate + 3-(Methylthio)propanoyl-CoA (R10820, EC 6.2.1.44). Catalysed by 3-(methylthio)propionyl---CoA ligase: KMZ68_13685.
(3) 3-(Methylthio)propanoyl-CoA => 3-(Methylthio)acryloyl-CoA. 3-(Methylthio)propanoyl-CoA + Acceptor <=> 3-(Methylthio)acryloyl-CoA + Reduced acceptor (R11130, EC 1.3.99.41). Catalysed by 3-(methylsulfanyl)propanoyl-CoA dehydrogenase: KMZ68_03830, KMZ68_08350.
(4) 3-(Methylthio)acryloyl-CoA => Methanethiol + Acetaldehyde. Reaction R10936.

Further reactions:
  Thiosulfate => Sulfate. Thiosulfate + 5 H2O + 8 Ferricytochrome c <=> 2 Sulfate + 8 Ferrocytochrome c + 10 H+ (R10151). Catalysed by L-cysteine S-thiosulfotransferase: soxA (KMZ68_03110); L-cysteine S-thiosulfotransferase: soxX (KMZ68_03125); S-sulfosulfanyl-L-cysteine sulfohydrolase: soxB (KMZ68_03100); sulfane dehydrogenase subunit SoxC: soxC (KMZ68_03135); sulfur-oxidizing protein SoxY: soxY (KMZ68_03120); sulfur-oxidizing protein SoxZ: soxZ (KMZ68_03115).
  3'-Phosphoadenylyl sulfate => Adenylyl sulfate. 3'-Phosphoadenylyl sulfate + H2O <=> Adenylyl sulfate + Orthophosphate (R00508, EC 3.1.3.7). Catalysed by 3'(2'), 5'-bisphosphate nucleotidase: KMZ68_05995.
  O-Succinyl-L-homoserine + Hydrogen sulfide => Succinate + L-Homocysteine. O-Succinyl-L-homoserine + Hydrogen sulfide <=> L-Homocysteine + Succinate (R01288, EC 2.5.1.-). Catalysed by O-succinylhomoserine sulfhydrylase: KMZ68_03590.
  Thiosulfate => Sulfite. Thiosulfate + Cyanide ion <=> Sulfite + Thiocyanate (R01931, EC 2.8.1.1). Catalysed by thiosulfate/3-mercaptopyruvate sulfurtransferase: sseA (KMZ68_06760), KMZ68_17895.
  L-Homoserine => O-Succinyl-L-homoserine. Succinyl-CoA + L-Homoserine <=> CoA + O-Succinyl-L-homoserine (R01777, EC 2.3.1.46). Catalysed by homoserine O-acetyltransferase/O-succinyltransferase: KMZ68_00075, KMZ68_04690, KMZ68_25385.

Other genes on the map:
  cysT (KMZ68_23210): sulfate/thiosulfate transport system permease protein [K02046]
  cysW (KMZ68_23205): sulfate/thiosulfate transport system permease protein [K02047]

Modules complete in this genome:
  Cysteine biosynthesis, serine => cysteine (M00021)
  Assimilatory sulfate reduction, sulfate => H2S (M00176)
  Sulfur oxidation, SOX system, thiosulfate => sulfate (M00595)
